DTDP-L-rhamnose biosynthesis in Halothermothrix orenii H 168

Class: Carbohydrate biosynthesis. Proteins placed by automatic annotation (unreviewed entries).

Other members. Genes: Hore_17350 (B8CYW5)
